One subsystem of AGORA2 Gemella haemolysans M341, a genome-scale metabolic model of Gemella haemolysans M341, version 2.01: 4 reactions and 4 genes.
Reactions are grouped by the subsystem they have in other AGORA2 strains.

- Nicotinamide adenine dinucleotide + All-trans-Retinol <-> proton + Nicotinamide adenine dinucleotide - reduced + All-trans-Retinal in the cytoplasm. Retinol Dehydrogenase (All-Trans) (EC 1.1.1.1, 1.1.1.105), encoded by HMPREF0428_RS09380.
- All-trans-Retinol <-> 11-cis-retinol in the cytoplasm. Retinol Isomerase (11-Cis) (EC 5.2.1.7), encoded by WP_003147890.1.
- Palmitoyl-CoA (n-C16:0CoA) + 11-cis-retinol <-> 11-Cis-Retinyl-Palmitate + Coenzyme A in the cytoplasm. Long-Chain-Alcohol O-Fatty-Acyltransferase (EC 2.3.1.75, 2.3.1.76, 2.3.1.135), encoded by HMPREF0428_RS03775 or WP_003146794.1.
- Acyl coenzyme A + All-trans-Retinol <-> Retinyl Ester + Coenzyme A + proton in the cytoplasm. Acyl-CoA:retinol O-acyltransferase, encoded by WP_003146794.1 or HMPREF0428_RS03775.

Genes: HMPREF0428_RS03775, WP_003146794.1, HMPREF0428_RS09380, WP_003147890.1

Subsystem: Vitamin A metabolism